Trehalose biosynthesis in Amycolatopsis eburnea

Class: Glycan biosynthesis. Proteins placed by automatic annotation (unreviewed entries).

Other members. Genes: treZ (EIY87_43050, A0A427SWR3)
